Organism: Loigolactobacillus coryniformis subsp. torquens DSM 20004 = KCTC 3535. Proteins placed by automatic annotation (unreviewed entries).

Other members. Genes: efp (LC20004_08740, A0A2D1KPD4), efp (LC20004_11125, A0A2D1KQJ6)

Pathway: polypeptide chain elongation (protein biosynthesis) in Loigolactobacillus coryniformis subsp. torquens DSM 20004 = KCTC 3535.
